# Cationic antimicrobial peptide (CAMP) resistance - Candidatus Blochmannia vicinus (nom. nud.)
KEGG pathway bvx01503
Organism: Candidatus Blochmannia vicinus (nom. nud.) (Prokaryotes > Bacteria > Enterobacteria > Blochmanniella)
Genes are placed on KEGG's reference pathway by orthology. The organism may not use every step.
Class: Human Diseases > Drug resistance: antimicrobial

## Interactions and regulation (reference wiring, genes placed by orthology)
- Key: -> activation, -| inhibition, => induced expression, =| repressed expression, --- binding, -+- dissociation, ..> indirect effect, -/- lost interaction, ... state change.
- lpxA -> KDO2-lipid A

## Genes
- M9408_01955: N-acetylmuramoyl-L-alanine amidase [K01448; EC 3.5.1.28]
- dsbA (M9408_01500): thiol:disulfide interchange protein DsbA [K03673; EC 1.8.4.15]
- lpxA (M9408_03025): acyl-ACP--UDP-N-acetylglucosamine O-acyltransferase [K00677; EC 2.3.1.129]
